# Steroid degradation - Paracoccus sediminicola
KEGG pathway pdim00984
Organism: Paracoccus sediminicola (Prokaryotes > Bacteria > Alphaproteobacteria > Paracoccus)
Derived from the reference map by orthology, which does not show that the pathway is active here.
Only part of this genome's gene assignments is listed here.
Class: Metabolism > Xenobiotics biodegradation and metabolism

## Reactions
3-[(3aS,4S,5R,7aS)-5-Hydroxy-7a-methyl-1-oxooctahydro-1H-inden-4-yl]-3-oxopropanoyl-CoA => Acetyl-CoA + (3aS,4S,5R,7aS)-5-Hydroxy-7a-methyl-1-oxooctahydro-1H-indene-4-carboxyl-CoA. 3-[(3aS,4S,5R,7aS)-5-Hydroxy-7a-methyl-1-oxooctahydro-1H-inden-4-yl]-3-oxopropanoyl-CoA + CoA <=> (3aS,4S,5R,7aS)-5-Hydroxy-7a-methyl-1-oxooctahydro-1H-indene-4-carboxyl-CoA + Acetyl-CoA (R13479, EC 2.3.1.16). Catalysed by acetyl-CoA acyltransferase: PAF18_11795.
9-Carboxy-6-methyl-3,7-dioxononanoyl-CoA => Acetyl-CoA + 7-Carboxy-4-methyl-5-oxoheptanoyl-CoA. 9-Carboxy-6-methyl-3,7-dioxononanoyl-CoA + CoA <=> 7-Carboxy-4-methyl-5-oxoheptanoyl-CoA + Acetyl-CoA (R13483, EC 2.3.1.16). Catalysed by acetyl-CoA acyltransferase: PAF18_11795.
3,24-Dioxocholest-4-en-26-oyl-CoA => Propanoyl-CoA + 3-Oxochol-4-en-24-oyl-CoA. 3,24-Dioxocholest-4-en-26-oyl-CoA + CoA <=> 3-Oxochol-4-en-24-oyl-CoA + Propanoyl-CoA (R13467, EC 2.3.1.16). Catalysed by acetyl-CoA acyltransferase: PAF18_11795.
3,22-Dioxochol-4-en-24-oyl-CoA => Acetyl-CoA + 3-Oxopregnene-20-carboxyl-CoA. 3,22-Dioxochol-4-en-24-oyl-CoA + CoA <=> 3-Oxopregnene-20-carboxyl-CoA + Acetyl-CoA (R13471, EC 2.3.1.16). Catalysed by acetyl-CoA acyltransferase: PAF18_11795.
